Organism: Tripterygium wilfordii
Source: MapMan bin assignment (PLAZA 5.0)

Genes assigned to this bin (2):
- TWI74G1457
- TWI77G0076

MapMan bin: Multi-process regulation > phosphatidylinositol and inositol phosphate system > biosynthesis > myo-inositol-1-phosphate synthase (MIPS)
Identifier: 27.5.1.3
Parent bin: Multi-process regulation > phosphatidylinositol and inositol phosphate system > biosynthesis
